One subsystem of AGORA2 Brevibacterium linens BL2, a genome-scale metabolic model of Brevibacterium linens BL2, version 2.01: 11 reactions and 12 genes.

1. Hexokinase (D-Mannose:ATP), EC 2.7.1.1, 2.7.1.7
   ATP + D-Mannose → ADP + H+ + D-Mannose 6-phosphate  (cytosol)

2. Mannose-6-Phosphate Isomerase, EC 5.3.1.8
   D-Mannose 6-phosphate ⇌ D-Fructose 6-phosphate  (cytosol)
   Genes: g.878.peg.2100 or g.878.peg.2361

3. Phosphomannomutase, EC 5.4.2.8
   D-Mannose 1-phosphate ⇌ D-Mannose 6-phosphate  (cytosol)
   Genes: g.878.peg.2931 or g.878.peg.3450

4. mannose-1-phosphate guanylyltransferase, EC 2.7.7.13
   GTP + H+ + D-Mannose 1-phosphate → GDP-alpha-D-mannose(2-) + Diphosphate  (cytosol)
   Genes: g.878.peg.3708 or g.878.peg.3708

5. D-mannitol dehydrogenase, EC 1.1.1.67, 1.1.1.11
   D-Mannitol + NAD+ ⇌ D-Fructose + H+ + NADH  (cytosol)
   Genes: g.878.peg.1855

6. Hexokinase (D-Fructose:ATP), EC 2.7.1.1, 2.7.1.4
   ATP + D-Fructose → ADP + D-Fructose 6-phosphate + H+  (cytosol)
   Genes: g.878.peg.1717

7. Ketohexokinase, EC 2.7.1.3
   ATP + D-Fructose → ADP + D-Fructose 1-phosphate + H+  (cytosol)
   Genes: g.878.peg.1727

8. D-Fructose 1-Phosphate D-Glyceraldehyde-3-Phosphate-Lyase, EC 4.1.2.13
   D-Fructose 1-phosphate ⇌ Dihydroxyacetone phosphate + D-Glyceraldehyde  (cytosol)
   Genes: g.878.peg.3518

9. Triokinase, EC 2.7.1.28
   ATP + D-Glyceraldehyde → ADP + Glyceraldehyde 3-phosphate + H+  (cytosol)
   Genes: g.878.peg.440

10. xylose isomerase, EC 5.3.1.5
   D-glucose ⇌ D-Fructose  (cytosol)
   Genes: g.878.peg.3380

11. D-Sorbitol Dehydrogenase (D-Fructose Producing), EC 1.1.1.14, 1.1.1.15
   NAD+ + D-glucitol → D-Fructose + H+ + NADH  (cytosol)
   Genes: g.878.peg.3860

Subsystem: Fructose and mannose metabolism